EMBL GEMs Caenibacillus caldisaponilyticus B157: Transport, extracellular
Organism: Caenibacillus caldisaponilyticus B157
35 reactions and 22 genes.
The model file names no subsystems; reactions are grouped by the subsystem or pathway that their identifiers have in BiGG, VMH, KEGG or MetaCyc, so a group may be only a fragment of its pathway.

reaction | equation | compartment | EC | gene rule | PMID
Acetoacetate transport via proton symport | Acetoacetate [extracellular space] + H+ [extracellular space] <=> Acetoacetate [cytosol] + H+ [cytosol] | several | - | - | -
Acetaldehyde reversible transport | Acetaldehyde [extracellular space] <=> Acetaldehyde [cytosol] | several | - | none (spontaneous) | -
Adenine transport in via proton symport | Adenine [extracellular space] + H+ [extracellular space] => Adenine [cytosol] + H+ [cytosol] | several | - | WP_077614849.1 | -
D arabinose reversible transport | D Arabinose [extracellular space] <=> D Arabinose [cytosol] | several | - | - | -
L arganine reversible transport via proton symport | L-Arginine [extracellular space] + H+ [extracellular space] => L-Arginine [cytosol] + H+ [cytosol] | several | - | WP_077614121.1 or WP_077616191.1 | -
Benzoate transport (diffusion) | Benzoate [extracellular space] <=> Benzoate [cytosol] | several | - | none (spontaneous) | -
Lysine/Cadaverine antiporter | 1,5-Diaminopentane [cytosol] + H+ [extracellular space] + L-Lysine [extracellular space] => H+ [cytosol] + L-Lysine [cytosol] + 1,5-Diaminopentane [extracellular space] | several | - | - | -
Choline transport via proton symport | Choline [extracellular space] + H+ [extracellular space] <=> Choline [cytosol] + H+ [cytosol] | several | - | WP_077615007.1 | -
CO2 transporter via diffusion | CO2 [extracellular space] <=> CO2 [cytosol] | several | - | none (spontaneous) | -
M-diaminopimelic acid ABC transport | ATP [cytosol] + H2O [cytosol] + Meso-2,6-Diaminoheptanedioate [extracellular space] => Meso-2,6-Diaminoheptanedioate [cytosol] + ADP [cytosol] + H+ [cytosol] + Phosphate [cytosol] | several | - | - | -
D lactate transport via proton symport | H+ [extracellular space] + D-Lactate [extracellular space] <=> H+ [cytosol] + D-Lactate [cytosol] | several | - | WP_077614722.1 | -
Deoxyribose transport via ABC system | ATP [cytosol] + H2O [cytosol] + Deoxyribose [extracellular space] => ADP [cytosol] + H+ [cytosol] + Phosphate [cytosol] + Deoxyribose [cytosol] | several | - | - | -
Ethanolamine transport via diffusion  extracellular | Ethanolamine [extracellular space] <=> Ethanolamine [cytosol] | several | - | - | -
Glycolate transport via proton symport, reversible | Glycolate [extracellular space] + H+ [extracellular space] <=> Glycolate [cytosol] + H+ [cytosol] | several | - | WP_077614722.1 | -
Glycerol transport via channel | Glycerol [cytosol] <=> Glycerol [extracellular space] | several | - | WP_077614946.1 | -
Glycine reversible transport via proton symport | Glycine [extracellular space] + H+ [extracellular space] <=> Glycine [cytosol] + H+ [cytosol] | several | - | WP_077616159.1 | -
Guanine reversible transport via proton symport | Guanine [extracellular space] + H+ [extracellular space] => Guanine [cytosol] + H+ [cytosol] | several | - | WP_077614300.1 or WP_077614849.1 | -
H2O transport via diffusion | H2O [extracellular space] <=> H2O [cytosol] | several | - | none (spontaneous) | -
H2St | Hydrogen sulfide [extracellular space] <=> Hydrogen sulfide [cytosol] | several | - | none (spontaneous) | -
Hypoxanthine reversible transport via proton symport | H+ [extracellular space] + Hypoxanthine [extracellular space] => H+ [cytosol] + Hypoxanthine [cytosol] | several | - | WP_077614300.1 | -
L lactate reversible transport via proton symport | H+ [extracellular space] + L-Lactate [extracellular space] <=> H+ [cytosol] + L-Lactate [cytosol] | several | - | WP_077614722.1 or WP_077616844.1 | -
L lysine reversible transport via proton symport | H+ [extracellular space] + L-Lysine [extracellular space] => H+ [cytosol] + L-Lysine [cytosol] | several | - | WP_077616027.1 or WP_077616072.1 or WP_077616700.1 | -
Sodium proton antiporter  HNA is 11 | Sodium [cytosol] + H+ [extracellular space] => H+ [cytosol] + Sodium [extracellular space] | several | - | WP_077614784.1 or WP_077614845.1 | -
Ammonia reversible transport | Ammonium [extracellular space] <=> Ammonium [cytosol] | several | - | WP_077616543.1 (can also be spontaneous) | -
O2 transport  diffusion | O2 [extracellular space] <=> O2 [cytosol] | several | - | none (spontaneous) | -
Phosphate reversible transport via symport | H+ [extracellular space] + Phosphate [extracellular space] <=> H+ [cytosol] + Phosphate [cytosol] | several | - | WP_077614412.1 | -
Pantothenate reversible transport via proton symport | H+ [extracellular space] + (R)-Pantothenate [extracellular space] <=> H+ [cytosol] + (R)-Pantothenate [cytosol] | several | - | WP_077614766.1 | -
Pantothenate sodium symporter | Sodium [extracellular space] + (R)-Pantothenate [extracellular space] <=> Sodium [cytosol] + (R)-Pantothenate [cytosol] | several | - | WP_077616161.1 | -
L proline reversible transport via proton symport | H+ [extracellular space] + L-Proline [extracellular space] <=> H+ [cytosol] + L-Proline [cytosol] | several | - | WP_077615434.1 or WP_077616308.1 or WP_077616389.1 | -
Na+/Proline-L symporter | Sodium [extracellular space] + L-Proline [extracellular space] => Sodium [cytosol] + L-Proline [cytosol] | several | - | WP_077616161.1 or WP_077616308.1 | -
Putrescine/ornithine antiporter | Ornithine [cytosol] + Putrescine [extracellular space] <=> Putrescine [cytosol] + Ornithine [extracellular space] | several | - | - | -
Pyridoxine transport via diffusion | Pyridoxine [extracellular space] <=> Pyridoxine [cytosol] | several | - | - | -
Spermidine transport out via proton antiport | Spermidine [cytosol] + H+ [extracellular space] => H+ [cytosol] + Spermidine [extracellular space] | several | - | WP_077615348.1 | -
Thiamine transport in via proton symport | H+ [extracellular space] + Thiamin [extracellular space] => H+ [cytosol] + Thiamin [cytosol] | several | - | - | -
Urea transport via facilitate diffusion | Urea [extracellular space] <=> Urea [cytosol] | several | - | - | -

Genes: WP_077614849.1, WP_077614121.1, WP_077616191.1, WP_077615007.1, WP_077614722.1, WP_077614946.1, WP_077616159.1, WP_077614300.1, WP_077616844.1, WP_077616027.1, WP_077616072.1, WP_077616700.1, WP_077614784.1, WP_077614845.1, WP_077616543.1, WP_077614412.1, WP_077614766.1, WP_077616161.1, WP_077615434.1, WP_077616308.1, WP_077616389.1, WP_077615348.1